Pathway: Methane metabolism - Moritella yayanosii
KEGG pathway mya00680
Organism: Moritella yayanosii (Prokaryotes > Bacteria > other Gammaproteobacteria > Moritella)
Genes are placed on KEGG's reference pathway by orthology. The organism may not use every step.
Class: Metabolism > Energy metabolism

Methane is metabolized principally by methanotrophs and methanogens in the global carbon cycle. Methanotrophs consume methane as the only source of carbon, while methanogens produce methane as a metabolic byproduct. Methylotrophs, which are microorganisms that can obtain energy for growth by oxidizing one-carbon compounds, such as methanol and methane, are situated between methanotrophs and methanogens. Methanogens can obtain energy for growth by converting a limited number of substrates to methane under anaerobic conditions. Three types of methanogenic pathways are known: CO2 to methane, methanol to methane, and acetate to methane. Methanogens use 2-mercaptoethanesulfonate (CoM; coenzyme M) as the terminal methyl carrier in methanogenesis and have four enzymes for CoM biosynthesis. Coenzyme B-Coenzyme M heterodisulfide reductase (Hdr), requiring for the final reaction steps of methanogenic pathway, is divided into two types: cytoplasmic HdrABC in most methanogens and membrane-bound HdrED in Methanosarcina species. In methanotrophs and methyltrophs methane is oxidized to form formaldehyde, which is at the diverging point for further oxidation to CO2 for energy source and assimilation for biosynthesis. There are three pathways that convert formaldehyde to C2 or C3 compounds: serine pathway, ribulose monophosphate pathway, and xylulose monophosphate pathway. The first two pathways are found in prokaryotes and the third is found in yeast. As a special case of methylotrophs, various amines can be used as carbon sources in trimethylamine metabolism.

[Serine biosynthesis, glycerate-3P => serine (module M00020, complete in this genome)]
1) 3-Phospho-D-glycerate => 3-Phosphonooxypyruvate. 3-Phospho-D-glycerate + NAD+ <=> 3-Phosphonooxypyruvate + NADH + H+ (R01513, EC 1.1.1.95). Catalysed by D-3-phosphoglycerate dehydrogenase / 2-oxoglutarate reductase: serA (MORIYA_2085).
2) 3-Phosphonooxypyruvate => O-Phospho-L-serine. O-Phospho-L-serine + 2-Oxoglutarate <=> 3-Phosphonooxypyruvate + L-Glutamate (R04173, EC 2.6.1.52). Catalysed by phosphoserine aminotransferase: serC (MORIYA_0381), serC (MORIYA_2856).
3) O-Phospho-L-serine => L-Serine. O-Phospho-L-serine + H2O <=> L-Serine + Orthophosphate (R00582, EC 3.1.3.3). Catalysed by phosphoserine phosphatase: MORIYA_3646.

[Formaldehyde assimilation, serine pathway (module M00346, partly present)]
1) Glycine => L-Serine. 5,10-Methylenetetrahydrofolate + Glycine + H2O <=> Tetrahydrofolate + L-Serine (R00945, EC 2.1.2.1). Catalysed by glycine hydroxymethyltransferase: glyA (MORIYA_3711).
2) L-Serine => Hydroxypyruvate. L-Serine + Glyoxylate <=> Hydroxypyruvate + Glycine (R00588, EC 2.6.1.45). Catalysed by alanine-glyoxylate transaminase / serine-glyoxylate transaminase / serine-pyruvate transaminase: MORIYA_3210.
3) Hydroxypyruvate => D-Glycerate. D-Glycerate + NAD+ <=> Hydroxypyruvate + NADH + H+ (R01388, EC 1.1.1.29). Catalysed by glycerate dehydrogenase: MORIYA_1640.
4) D-Glycerate => 2-Phospho-D-glycerate. Reaction R08572. No gene is listed for this step.
5) 2-Phospho-D-glycerate <=> Phosphoenolpyruvate. 2-Phospho-D-glycerate <=> Phosphoenolpyruvate + H2O (R00658, EC 4.2.1.11). Catalysed by enolase 1/2/3: eno (MORIYA_2530).
6) Phosphoenolpyruvate => Oxaloacetate. Orthophosphate + Oxaloacetate <=> H2O + Phosphoenolpyruvate + CO2 (R00345, EC 4.1.1.31). Catalysed by phosphoenolpyruvate carboxylase: ppc (MORIYA_2839).
7) Oxaloacetate => (S)-Malate. (S)-Malate + NAD+ <=> Oxaloacetate + NADH + H+ (R00342, EC 1.1.1.37). Catalysed by malate dehydrogenase: mdh (MORIYA_3422).
8) (S)-Malate => L-Malyl-CoA. Reaction R01256. No gene is listed for this step.
9) L-Malyl-CoA => Glyoxylate. Reaction R00473. No gene is listed for this step.
10) Glyoxylate => Glycine. Reaction R00588 (MORIYA_3210), as in step 2 of module M00346.

[Formaldehyde assimilation, xylulose monophosphate pathway (module M00344, partly present)]
1) Formaldehyde => Glycerone. Reaction R01440. No gene is listed for this step.
2) Glycerone => Glycerone phosphate. Reaction R01011. No gene is listed for this step.
3) Glycerone phosphate <=> D-Fructose 1,6-bisphosphate. D-Fructose 1,6-bisphosphate <=> Glycerone phosphate + D-Glyceraldehyde 3-phosphate (R01068, EC 4.1.2.13). Catalysed by fructose-bisphosphate aldolase, class II: fbaA (MORIYA_2088).
4) D-Fructose 1,6-bisphosphate => D-Fructose 6-phosphate. D-Fructose 1,6-bisphosphate + H2O <=> D-Fructose 6-phosphate + Orthophosphate (R00762, EC 3.1.3.11). Catalysed by fructose-1,6-bisphosphatase II: glpX (MORIYA_2759); fructose-1,6-bisphosphatase I: fbp (MORIYA_1658).

[Further reactions]
* Acetate <=> Acetyl phosphate. ATP + Acetate <=> ADP + Acetyl phosphate (R00315, EC 2.7.2.1). Catalysed by acetate kinase: ackA (MORIYA_1510), ackA (MORIYA_1511), ackA (MORIYA_1732).
* Acetyl phosphate <=> Acetyl-CoA. Acetyl-CoA + Orthophosphate <=> CoA + Acetyl phosphate (R00230, EC 2.3.1.8). Catalysed by phosphate acetyltransferase: pta (MORIYA_1733).
* Acetate <=> Acetyl-CoA. ATP + Acetate + CoA <=> AMP + Diphosphate + Acetyl-CoA (R00235, EC 6.2.1.1). Catalysed by acetyl-CoA synthetase: acs (MORIYA_2599).
* (2R)-3-Sulfolactate => 3-Sulfopyruvate. (2R)-3-Sulfolactate + NAD+ <=> 3-Sulfopyruvate + NADH + H+ (R07136, EC 1.1.1.37). Catalysed by malate dehydrogenase: mdh.
* D-Fructose 6-phosphate => D-Fructose 1,6-bisphosphate. ATP + D-Fructose 6-phosphate <=> ADP + D-Fructose 1,6-bisphosphate (R00756, EC 2.7.1.11). Catalysed by 6-phosphofructokinase 1: pfkA (MORIYA_1419).
* L-Serine => 5,10-Methylenetetrahydromethanopterin. L-Serine + 5,6,7,8-Tetrahydromethanopterin <=> 5,10-Methylenetetrahydromethanopterin + Glycine + H2O (R09099, EC 2.1.2.1). Catalysed by glycine hydroxymethyltransferase: glyA.
* 2-Phospho-D-glycerate <=> 3-Phospho-D-glycerate (R01518, EC 5.4.2.11, 5.4.2.12). Catalysed by 2,3-bisphosphoglycerate-independent phosphoglycerate mutase: gpmI (MORIYA_3200); 2,3-bisphosphoglycerate-dependent phosphoglycerate mutase: MORIYA_1662.
* Formate => CO2. Formate + NAD+ <=> H+ + CO2 + NADH (R00519, EC 1.17.1.9). Catalysed by formate dehydrogenase major subunit: MORIYA_4230.
* Pyruvate => Phosphoenolpyruvate. ATP + Pyruvate + H2O <=> AMP + Phosphoenolpyruvate + Orthophosphate (R00199, EC 2.7.9.2). Catalysed by pyruvate, water dikinase: ppsA (MORIYA_4095).
* S-(Hydroxymethyl)glutathione => S-Formylglutathione. S-(Hydroxymethyl)glutathione + NAD+ <=> S-Formylglutathione + NADH + H+ (R06983, EC 1.1.1.284). Catalysed by S-(hydroxymethyl)glutathione dehydrogenase / alcohol dehydrogenase: frmA (MORIYA_3181).
* S-Formylglutathione => Formate. S-Formylglutathione + H2O <=> Formate + Glutathione (R00527, EC 3.1.2.12). Catalysed by S-formylglutathione hydrolase: frmC (MORIYA_3182).
* Trimethylamine N-oxide => Trimethylamine. Trimethylamine + 2 Ferricytochrome c + H2O <=> Trimethylamine N-oxide + 2 Ferrocytochrome c + 2 H+ (R02560, EC 1.7.2.3). Catalysed by trimethylamine-N-oxide reductase (cytochrome c): torA (MORIYA_2768); trimethylamine-N-oxide reductase (cytochrome c): torZ (MORIYA_4308).

[Other genes on the map]
* MORIYA_2769: Cytochrome c-type protein, tor C [K03532]
* torD (MORIYA_3710): Chaperone involved in maturation of TorA, TorD [K03533]

[Compounds on the reference map, across all species]
CO2; Pyruvate; Acetyl-CoA; Acetate; Oxaloacetate; Glycine; Glyoxylate; Formate; L-Serine; Formaldehyde; Phosphoenolpyruvate; L-Tyrosine; D-Fructose 6-phosphate; Tetrahydrofolate; Glycerone phosphate; D-Glyceraldehyde 3-phosphate; Methanol; 5,10-Methylenetetrahydrofolate; (S)-Malate; Hydroxypyruvate; Glycerone; 3-Phospho-D-glycerate; D-Ribulose 5-phosphate; Methylamine; Acetyl phosphate; D-Xylulose 5-phosphate; CO; D-Glycerate; 2-Oxoadipate; D-Fructose 1,6-bisphosphate; Tyramine; Dimethylamine; Trimethylamine; Sulfoacetaldehyde; 2-Phospho-D-glycerate; Methanofuran; Coenzyme F420; Formylmethanofuran; O-Phospho-L-serine; S-Formylglutathione; N-Methyl-L-glutamate; Reduced coenzyme F420; Trimethylamine N-oxide; 5,6,7,8-Tetrahydromethanopterin; 5-Formyl-5,6,7,8-tetrahydromethanopterin; Methane; 3-Phosphonooxypyruvate; Coenzyme M; 2-(Methylthio)ethanesulfonate; 5,10-Methenyltetrahydromethanopterin; L-Malyl-CoA; 5,10-Methylenetetrahydromethanopterin; 5-Methyl-5,6,7,8-tetrahydromethanopterin; Coenzyme B; 5-Amino-6-(1-D-ribitylamino)uracil; Coenzyme M 7-mercaptoheptanoylthreonine-phosphate heterodisulfide; 3-Sulfopyruvate; D-arabino-Hex-3-ulose 6-phosphate; (2R)-O-Phospho-3-sulfolactate; (2R)-3-Sulfolactate; S-(Hydroxymethyl)glutathione; (R)-(Homo)2-citrate; 2-Oxopimelate; 2-Oxosuberate; 7-Oxoheptanoic acid; 7-Mercaptoheptanoic acid; 7-Mercaptoheptanoylthreonine; (-)-threo-Iso(homo)2-citrate; (R)-(Homo)3-citrate; (-)-threo-Iso(homo)3-citrate; 5-Methyl-H4SPT; Tetrahydrosarcinapterin; Coenzyme F420-3; Coenzyme F420-1; Coenzyme F420-0; 7,8-Didemethyl-8-hydroxy-5-deazariboflavin; (2S)-Lactyl-2-diphospho-5'-guanosine; (2S)-2-Phospholactate; cis-(Homo)2-aconitate; cis-(Homo)3-aconitate; gamma-Glutamyltyramine; (5-Formylfuran-3-yl)methyl phosphate; [5-(Aminomethyl)furan-3-yl]methyl phosphate; [5-(Aminomethyl)furan-3-yl]methyl diphosphate; (4-{4-[2-(gamma-L-Glutamylamino)ethyl]phenoxymethyl}furan-2-yl)methanamine; 5-Amino-5-(4-hydroxybenzyl)-6-(D-ribitylimino)-5,6-dihydrouracil; Dehydro coenzyme F420-0; Enolpyruvoyl-2-diphospho-5'-guanosine

[Modules complete in this genome]
* Serine biosynthesis, glycerate-3P => serine (M00020)

[Related pathways]
* Glycolysis / Gluconeogenesis; Pentose phosphate pathway; Glycine, serine and threonine metabolism; Lysine biosynthesis; Glyoxylate and dicarboxylate metabolism; Other carbon fixation pathways; Riboflavin metabolism; Folate biosynthesis; Nitrogen metabolism; Sulfur metabolism
